MapMan bin: Lipid metabolism > fatty acid metabolism > fatty acid degradation > core beta-oxidation > acyl CoA oxidase (ACX)
Species: Physcomitrium patens
Database: MapMan bin assignment (MapMan store resource 542)
Identifier: 5.1.9.2.1
Parent bin: Lipid metabolism > fatty acid metabolism > fatty acid degradation > core beta-oxidation

Genes assigned to this bin (6):
- pp3c6_21500v3.1
- pp3c10_910v3.1
- pp3c5_8300v3.1
- pp3c3_8340v3.1
- pp3c13_22370v3.1
- pp3c26_540v3.1
